Clusters of the STRING functional association network
Organism: Pseudonocardia autotrophica
Each line gives the genes, then the name.

xerC_1 (Tyrosine recombinase XerC); xerD_2 (Tyrosine recombinase XerD); spoIIIE (DNA translocase SpoIIIE); soj_1 (Sporulation initiation inhibitor protein Soj); ssb_1 (Single-stranded DNA-binding protein); parB (Putative chromosome-partitioning protein ParB); soj_2 (Sporulation initiation inhibitor protein Soj); rsmG (Ribosomal RNA small subunit methyltransferase G); Jag (R3H domain protein); yidD (Putative membrane protein insertion efficiency factor); OSY37229.1 (Ribonuclease P); soj_3 (Chromosome-partitioning ATPase Soj); OSY36002.1 (Hypothetical protein); OSY36028.1 (ParB-like nuclease domain protein); OSY34668.1 (Hypothetical protein); OSY34669.1 (Hypothetical protein); soj_5 (Sporulation initiation inhibitor protein Soj) -> Mixed, incl. AAA domain, and ParB/Sulfiredoxin
xerC_1 (Tyrosine recombinase XerC); xerD_2 (Tyrosine recombinase XerD); spoIIIE (DNA translocase SpoIIIE); soj_1 (Sporulation initiation inhibitor protein Soj); ssb_1 (Single-stranded DNA-binding protein); parB (Putative chromosome-partitioning protein ParB); soj_2 (Sporulation initiation inhibitor protein Soj); soj_3 (Chromosome-partitioning ATPase Soj); OSY36002.1 (Hypothetical protein); OSY36028.1 (ParB-like nuclease domain protein); soj_5 (Sporulation initiation inhibitor protein Soj) -> Mixed, incl. AAA domain, and Phage integrase, N-terminal SAM-like domain
soj_1 (Sporulation initiation inhibitor protein Soj); parB (Putative chromosome-partitioning protein ParB); soj_2 (Sporulation initiation inhibitor protein Soj); soj_3 (Chromosome-partitioning ATPase Soj); OSY36028.1 (ParB-like nuclease domain protein); soj_5 (Sporulation initiation inhibitor protein Soj) -> AAA domain, and ParB/Sulfiredoxin
PlsC_3 (2-acyl-glycerophospho-ethanolamine acyltransferase); gpsA (Glycerol-3-phosphate dehydrogenase [NAD(P)+]); OSY43103.1 (Hypothetical protein); pgsA2_1 (Putative CDP-diacylglycerol--glycerol-3-phosphate 3-phosphatidyl-trans); pdxT (Glutamine amidotransferase subunit PdxT); pdxS (Pyridoxal biosynthesis lyase PdxS); OSY41767.1 (Hypothetical protein); pimA_2 (GDP-mannose-dependent alpha-(1-2)-phosphatidylinositol mannosyltransfe); HtrB (Phosphatidylinositol mannoside acyltransferase); pgsA (CDP-diacylglycerol--inositol 3-phosphatidyltransferase); OSY41771.1 (AP-4-A phosphorylase); thrS (Threonine--tRNA ligase); limB_5 (Limonene 1,2-monooxygenase); OSY41774.1 (SnoaL-like domain protein); cdsA (Phosphatidate cytidylyltransferase); pgsA2_2 (Putative CDP-diacylglycerol--glycerol-3-phosphate 3-phosphatidyl-trans); lspA (Lipoprotein signal peptidase); lgt (Prolipoprotein diacylglyceryl transferase); pdxH (Pyridoxine/pyridoxamine 5'-phosphate oxidase); plsC_2 (1-acyl-sn-glycerol-3-phosphate acyltransferase); plsC_3 (1-acyl-sn-glycerol-3-phosphate acyltransferase); OSY36672.1 (BNR/Asp-box repeat protein); lnt_2 (Apolipoprotein N-acyltransferase); pncC_2 (Nicotinamide-nucleotide amidohydrolase PncC); OSY35349.1 (Mycobacterium membrane protein); pbpE (Penicillin-binding protein 4*); OSY35367.1 (Putative lipid kinase) -> Mixed, incl. Glycerophospholipid metabolism, and Aldehyde biosynthetic process
PlsC_3 (2-acyl-glycerophospho-ethanolamine acyltransferase); gpsA (Glycerol-3-phosphate dehydrogenase [NAD(P)+]); OSY43103.1 (Hypothetical protein); pgsA2_1 (Putative CDP-diacylglycerol--glycerol-3-phosphate 3-phosphatidyl-trans); pdxT (Glutamine amidotransferase subunit PdxT); pdxS (Pyridoxal biosynthesis lyase PdxS); OSY41767.1 (Hypothetical protein); pimA_2 (GDP-mannose-dependent alpha-(1-2)-phosphatidylinositol mannosyltransfe); HtrB (Phosphatidylinositol mannoside acyltransferase); pgsA (CDP-diacylglycerol--inositol 3-phosphatidyltransferase); OSY41771.1 (AP-4-A phosphorylase); thrS (Threonine--tRNA ligase); limB_5 (Limonene 1,2-monooxygenase); OSY41774.1 (SnoaL-like domain protein); cdsA (Phosphatidate cytidylyltransferase); pgsA2_2 (Putative CDP-diacylglycerol--glycerol-3-phosphate 3-phosphatidyl-trans); pdxH (Pyridoxine/pyridoxamine 5'-phosphate oxidase); plsC_2 (1-acyl-sn-glycerol-3-phosphate acyltransferase); plsC_3 (1-acyl-sn-glycerol-3-phosphate acyltransferase); pncC_2 (Nicotinamide-nucleotide amidohydrolase PncC); OSY35367.1 (Putative lipid kinase) -> Mixed, incl. Glycerophospholipid metabolism, and Aldehyde biosynthetic process
pdxT (Glutamine amidotransferase subunit PdxT); pdxS (Pyridoxal biosynthesis lyase PdxS); OSY41767.1 (Hypothetical protein); pimA_2 (GDP-mannose-dependent alpha-(1-2)-phosphatidylinositol mannosyltransfe); HtrB (Phosphatidylinositol mannoside acyltransferase); pgsA (CDP-diacylglycerol--inositol 3-phosphatidyltransferase); OSY41771.1 (AP-4-A phosphorylase); thrS (Threonine--tRNA ligase); limB_5 (Limonene 1,2-monooxygenase); OSY41774.1 (SnoaL-like domain protein); pdxH (Pyridoxine/pyridoxamine 5'-phosphate oxidase) -> Mixed, incl. Aldehyde biosynthetic process, and HIT-like domain
OSY41767.1 (Hypothetical protein); pimA_2 (GDP-mannose-dependent alpha-(1-2)-phosphatidylinositol mannosyltransfe); HtrB (Phosphatidylinositol mannoside acyltransferase); pgsA (CDP-diacylglycerol--inositol 3-phosphatidyltransferase); OSY41771.1 (AP-4-A phosphorylase); thrS (Threonine--tRNA ligase) -> Mixed, incl. HIT-like domain, and Threonyl/alanyl tRNA synthetase, SAD
PlsC_3 (2-acyl-glycerophospho-ethanolamine acyltransferase); gpsA (Glycerol-3-phosphate dehydrogenase [NAD(P)+]); OSY43103.1 (Hypothetical protein); pgsA2_1 (Putative CDP-diacylglycerol--glycerol-3-phosphate 3-phosphatidyl-trans); cdsA (Phosphatidate cytidylyltransferase); pgsA2_2 (Putative CDP-diacylglycerol--glycerol-3-phosphate 3-phosphatidyl-trans); plsC_2 (1-acyl-sn-glycerol-3-phosphate acyltransferase); plsC_3 (1-acyl-sn-glycerol-3-phosphate acyltransferase); pncC_2 (Nicotinamide-nucleotide amidohydrolase PncC); OSY35367.1 (Putative lipid kinase) -> Glycerophospholipid metabolism
PlsC_3 (2-acyl-glycerophospho-ethanolamine acyltransferase); gpsA (Glycerol-3-phosphate dehydrogenase [NAD(P)+]); cdsA (Phosphatidate cytidylyltransferase); plsC_2 (1-acyl-sn-glycerol-3-phosphate acyltransferase); OSY35367.1 (Putative lipid kinase) -> Glycerophospholipid metabolic process
lspA (Lipoprotein signal peptidase); lgt (Prolipoprotein diacylglyceryl transferase); OSY36672.1 (BNR/Asp-box repeat protein); lnt_2 (Apolipoprotein N-acyltransferase); OSY35349.1 (Mycobacterium membrane protein); pbpE (Penicillin-binding protein 4*) -> Mixed, incl. Lipoprotein metabolic process, and Mycobacterium membrane protein
nrdB_1 (Ribonucleoside-diphosphate reductase subunit beta); nrdA (Ribonucleoside-diphosphate reductase 1 subunit alpha); guaB_1 (Inosine-5'-monophosphate dehydrogenase); apt (Adenine phosphoribosyltransferase); thyX (Thymidylate synthase ThyX); guaB_2 (Inosine-5'-monophosphate dehydrogenase); GuaB_2 (Putative oxidoreductase/MSMEI_1564); guaA_2 (GMP synthase [glutamine-hydrolyzing]); purN (Phosphoribosylglycinamide formyltransferase); purH (Bifunctional purine biosynthesis protein PurH); tmk_1 (Thymidylate kinase); surE (5'-nucleotidase SurE); adoK_1 (Adenosine kinase); purM (Phosphoribosylformylglycinamidine cyclo-ligase); purF (Amidophosphoribosyltransferase precursor); purL_2 (Phosphoribosylformylglycinamidine synthase 2); purQ (Phosphoribosylformylglycinamidine synthase 1); purS (Phosphoribosylformylglycinamidine synthase subunit PurS); purC (Phosphoribosylaminoimidazole-succinocarboxamide synthase); purB_2 (Adenylosuccinate lyase); purD (Phosphoribosylamine--glycine ligase); purT (Phosphoribosylglycinamide formyltransferase 2); gmk (Guanylate kinase); PyrF_2 (Orotidine 5'-phosphate decarboxylase); carB_1 (Carbamoyl-phosphate synthase large chain); carA (Carbamoyl-phosphate synthase small chain); pyrC (Dihydroorotase); pyrB (Aspartate carbamoyltransferase); pyrR (Bifunctional protein PyrR); allB (Allantoinase); nrdB_2 (R2-like ligand binding oxidase); dut (Deoxyuridine 5'-triphosphate nucleotidohydrolase); tmk_2 (Thymidylate kinase); purA (Adenylosuccinate synthetase); pyrE (Orotate phosphoribosyltransferase); OSY37976.1 (Adenine deaminase); OSY37978.1 (Hypothetical protein); hmp (Flavohemoprotein); OSY38007.1 (Dihydroorotase); PyrF_1 (Orotidine 5'-phosphate decarboxylase / HUMPS family protein); purE (N5-carboxyaminoimidazole ribonucleotide mutase); purK (N5-carboxyaminoimidazole ribonucleotide synthase); upp (Uracil phosphoribosyltransferase); add (Aminodeoxyfutalosine deaminase); adoK_2 (Adenosine kinase); nrdJ (Vitamin B12-dependent ribonucleotide reductase); yhcR (Endonuclease YhcR precursor); OSY35734.1 (Dihydroorotase); pyrD (Dihydroorotate dehydrogenase (quinone)) -> Nucleoside monophosphate metabolic process, and Oxidoreductase activity, acting on CH or CH2 groups, disulfide as acceptor
guaB_1 (Inosine-5'-monophosphate dehydrogenase); apt (Adenine phosphoribosyltransferase); guaB_2 (Inosine-5'-monophosphate dehydrogenase); GuaB_2 (Putative oxidoreductase/MSMEI_1564); guaA_2 (GMP synthase [glutamine-hydrolyzing]); purN (Phosphoribosylglycinamide formyltransferase); purH (Bifunctional purine biosynthesis protein PurH); surE (5'-nucleotidase SurE); purM (Phosphoribosylformylglycinamidine cyclo-ligase); purF (Amidophosphoribosyltransferase precursor); purL_2 (Phosphoribosylformylglycinamidine synthase 2); purQ (Phosphoribosylformylglycinamidine synthase 1); purS (Phosphoribosylformylglycinamidine synthase subunit PurS); purC (Phosphoribosylaminoimidazole-succinocarboxamide synthase); purB_2 (Adenylosuccinate lyase); purD (Phosphoribosylamine--glycine ligase); purT (Phosphoribosylglycinamide formyltransferase 2); gmk (Guanylate kinase); PyrF_2 (Orotidine 5'-phosphate decarboxylase); carB_1 (Carbamoyl-phosphate synthase large chain); carA (Carbamoyl-phosphate synthase small chain); pyrC (Dihydroorotase); pyrB (Aspartate carbamoyltransferase); pyrR (Bifunctional protein PyrR); allB (Allantoinase); purA (Adenylosuccinate synthetase); pyrE (Orotate phosphoribosyltransferase); OSY37978.1 (Hypothetical protein); hmp (Flavohemoprotein); OSY38007.1 (Dihydroorotase); PyrF_1 (Orotidine 5'-phosphate decarboxylase / HUMPS family protein); purE (N5-carboxyaminoimidazole ribonucleotide mutase); purK (N5-carboxyaminoimidazole ribonucleotide synthase); upp (Uracil phosphoribosyltransferase); yhcR (Endonuclease YhcR precursor); OSY35734.1 (Dihydroorotase); pyrD (Dihydroorotate dehydrogenase (quinone)) -> Ribonucleoside monophosphate metabolic process, and IMP dehydrogenase / GMP reductase domain
guaB_1 (Inosine-5'-monophosphate dehydrogenase); apt (Adenine phosphoribosyltransferase); guaB_2 (Inosine-5'-monophosphate dehydrogenase); GuaB_2 (Putative oxidoreductase/MSMEI_1564); guaA_2 (GMP synthase [glutamine-hydrolyzing]); purN (Phosphoribosylglycinamide formyltransferase); purH (Bifunctional purine biosynthesis protein PurH); surE (5'-nucleotidase SurE); purM (Phosphoribosylformylglycinamidine cyclo-ligase); purF (Amidophosphoribosyltransferase precursor); purL_2 (Phosphoribosylformylglycinamidine synthase 2); purQ (Phosphoribosylformylglycinamidine synthase 1); purS (Phosphoribosylformylglycinamidine synthase subunit PurS); purC (Phosphoribosylaminoimidazole-succinocarboxamide synthase); purB_2 (Adenylosuccinate lyase); purD (Phosphoribosylamine--glycine ligase); purT (Phosphoribosylglycinamide formyltransferase 2); gmk (Guanylate kinase); purA (Adenylosuccinate synthetase); purE (N5-carboxyaminoimidazole ribonucleotide mutase); purK (N5-carboxyaminoimidazole ribonucleotide synthase); yhcR (Endonuclease YhcR precursor) -> Purine biosynthesis, and IMP dehydrogenase / GMP reductase domain
purN (Phosphoribosylglycinamide formyltransferase); purH (Bifunctional purine biosynthesis protein PurH); purM (Phosphoribosylformylglycinamidine cyclo-ligase); purF (Amidophosphoribosyltransferase precursor); purL_2 (Phosphoribosylformylglycinamidine synthase 2); purQ (Phosphoribosylformylglycinamidine synthase 1); purS (Phosphoribosylformylglycinamidine synthase subunit PurS); purD (Phosphoribosylamine--glycine ligase); purT (Phosphoribosylglycinamide formyltransferase 2); purE (N5-carboxyaminoimidazole ribonucleotide mutase); purK (N5-carboxyaminoimidazole ribonucleotide synthase) -> De novo IMP biosynthetic process
purN (Phosphoribosylglycinamide formyltransferase); purH (Bifunctional purine biosynthesis protein PurH); purF (Amidophosphoribosyltransferase precursor); purD (Phosphoribosylamine--glycine ligase); purE (N5-carboxyaminoimidazole ribonucleotide mutase); purK (N5-carboxyaminoimidazole ribonucleotide synthase) -> De novo IMP biosynthetic process
guaB_1 (Inosine-5'-monophosphate dehydrogenase); guaB_2 (Inosine-5'-monophosphate dehydrogenase); GuaB_2 (Putative oxidoreductase/MSMEI_1564); guaA_2 (GMP synthase [glutamine-hydrolyzing]); purA (Adenylosuccinate synthetase) -> IMP dehydrogenase activity, and NAD synthase
OSY37084.1 (Hypothetical protein); echA8_9 (Putative enoyl-CoA hydratase echA8); echA8_10 (Putative enoyl-CoA hydratase echA8); fadB (Putative enoyl-CoA hydratase); budC_3 (Diacetyl reductase [(S)-acetoin forming]); yngG_3 (Hydroxymethylglutaryl-CoA lyase YngG); cat1_2 (Succinyl-CoA:coenzyme A transferase); fadA_5 (3-ketoacyl-CoA thiolase); fabG_25 (3-oxoacyl-[acyl-carrier-protein] reductase FabG); OSY37095.1 (Acyl-CoA dehydrogenase fadE12) -> Mixed, incl. Enoyl-CoA hydratase, C-terminal, and Acetyl-CoA hydrolase/transferase
PyrF_2 (Orotidine 5'-phosphate decarboxylase); carB_1 (Carbamoyl-phosphate synthase large chain); carA (Carbamoyl-phosphate synthase small chain); pyrC (Dihydroorotase); pyrB (Aspartate carbamoyltransferase); pyrR (Bifunctional protein PyrR); allB (Allantoinase); pyrE (Orotate phosphoribosyltransferase); PyrF_1 (Orotidine 5'-phosphate decarboxylase / HUMPS family protein); upp (Uracil phosphoribosyltransferase); pyrD (Dihydroorotate dehydrogenase (quinone)) -> De novo UMP biosynthetic process, and Uracil phosphoribosyltransferase activity
carB_1 (Carbamoyl-phosphate synthase large chain); carA (Carbamoyl-phosphate synthase small chain); pyrC (Dihydroorotase); pyrB (Aspartate carbamoyltransferase); allB (Allantoinase) -> Dihydroorotase, conserved site, and Carbamoyl-phosphate synthase (glutamine-hydrolyzing) activity
echA8_10 (Putative enoyl-CoA hydratase echA8); fadB (Putative enoyl-CoA hydratase); yngG_3 (Hydroxymethylglutaryl-CoA lyase YngG); fadA_5 (3-ketoacyl-CoA thiolase); OSY37095.1 (Acyl-CoA dehydrogenase fadE12) -> Mixed, incl. HMG-CoA lyase, and Thiolase, active site
nrdB_1 (Ribonucleoside-diphosphate reductase subunit beta); nrdA (Ribonucleoside-diphosphate reductase 1 subunit alpha); nrdB_2 (R2-like ligand binding oxidase); tmk_2 (Thymidylate kinase); nrdJ (Vitamin B12-dependent ribonucleotide reductase) -> Oxidoreductase activity, acting on CH or CH2 groups, disulfide as acceptor
gcvT_1 (Aminomethyltransferase); gcvH_1 (Glycine cleavage system H protein); glyA2_1 (Serine hydroxymethyltransferase 2); OSY44153.1 (D-amino acid dehydrogenase small subunit); OSY43431.1 (Hypothetical protein); glyA (Serine hydroxymethyltransferase); arnA (Bifunctional polymyxin resistance protein ArnA); gcvP (Glycine dehydrogenase (decarboxylating)); gcvH_2 (Glycine cleavage system H protein); OSY43340.1 (Hypothetical protein); antA (Anthranilate 1,2-dioxygenase large subunit); soxA_1 (Monomeric sarcosine oxidase); OSY42842.1 (5-formyltetrahydrofolate cyclo-ligase family protein); mlr_1 (4-methylaminobutanoate oxidase (formaldehyde-forming)); metH (Methionine synthase); folD_1 (Bifunctional protein FolD protein); fmt_1 (Methionyl-tRNA formyltransferase); hcaE (3-phenylpropionate/cinnamic acid dioxygenase subunit alpha); soxA_2 (Monomeric sarcosine oxidase); OSY40170.1 (Methylenetetrahydrofolate reductase); purU_1 (Formyltetrahydrofolate deformylase); folD_2 (Bifunctional protein FolD protein); rsmB (Ribosomal RNA small subunit methyltransferase B); fmt_2 (Methionyl-tRNA formyltransferase); def_2 (Peptide deformylase); priA_2 (Primosomal protein N); hcaC_2 (3-phenylpropionate/cinnamic acid dioxygenase ferredoxin subunit); bedA_1 (Benzene 1,2-dioxygenase system ferredoxin--NAD(+) reductase subunit); glyA2_2 (Serine hydroxymethyltransferase 2); soxB_1 (Sarcosine oxidase subunit beta); SoxD_2 (Sarcosine oxidase, delta subunit family); gcvT_4 (Aminomethyltransferase); OSY38973.1 (Sarcosine oxidase, gamma subunit family); mlr_2 (4-methylaminobutanoate oxidase (formaldehyde-forming)); fchA (Methenyltetrahydrofolate cyclohydrolase); folD_3 (Bifunctional protein FolD protein); OSY37863.1 (Soluble hydrogenase 42 kDa subunit); folD_4 (Bifunctional protein FolD protein); OSY37722.1 (Sarcosine oxidase, gamma subunit family); gcvT_5 (Aminomethyltransferase); SoxD_1 (Sarcosine oxidase, delta subunit family); soxB_2 (Sarcosine oxidase subunit beta); gcvT_6 (Aminomethyltransferase); metF (5,10-methylenetetrahydrofolate reductase); OSY36532.1 (Glycine/sarcosine/dimethylglycine N-methyltransferase); OSY36533.1 (Sarcosine/dimethylglycine N-methyltransferase); yitJ_2 (Bifunctional homocysteine S-methyltransferase/5,10-methylenetetrahydro); yitJ_3 (Bifunctional homocysteine S-methyltransferase/5,10-methylenetetrahydro); OSY35659.1 (5-formyltetrahydrofolate cyclo-ligase family protein); OSY35229.1 (N-methyltryptophan oxidase) -> One carbon pool by folate, and Glycine, serine and threonine metabolism
gcvT_1 (Aminomethyltransferase); gcvH_1 (Glycine cleavage system H protein); glyA2_1 (Serine hydroxymethyltransferase 2); OSY43431.1 (Hypothetical protein); glyA (Serine hydroxymethyltransferase); arnA (Bifunctional polymyxin resistance protein ArnA); gcvP (Glycine dehydrogenase (decarboxylating)); gcvH_2 (Glycine cleavage system H protein); OSY42842.1 (5-formyltetrahydrofolate cyclo-ligase family protein); metH (Methionine synthase); folD_1 (Bifunctional protein FolD protein); fmt_1 (Methionyl-tRNA formyltransferase); OSY40170.1 (Methylenetetrahydrofolate reductase); purU_1 (Formyltetrahydrofolate deformylase); folD_2 (Bifunctional protein FolD protein); rsmB (Ribosomal RNA small subunit methyltransferase B); fmt_2 (Methionyl-tRNA formyltransferase); def_2 (Peptide deformylase); priA_2 (Primosomal protein N); glyA2_2 (Serine hydroxymethyltransferase 2); fchA (Methenyltetrahydrofolate cyclohydrolase); folD_3 (Bifunctional protein FolD protein); folD_4 (Bifunctional protein FolD protein); gcvT_6 (Aminomethyltransferase); metF (5,10-methylenetetrahydrofolate reductase); yitJ_2 (Bifunctional homocysteine S-methyltransferase/5,10-methylenetetrahydro); yitJ_3 (Bifunctional homocysteine S-methyltransferase/5,10-methylenetetrahydro); OSY35659.1 (5-formyltetrahydrofolate cyclo-ligase family protein) -> One carbon pool by folate, and Glycine cleavage complex
gcvT_1 (Aminomethyltransferase); gcvH_1 (Glycine cleavage system H protein); glyA2_1 (Serine hydroxymethyltransferase 2); glyA (Serine hydroxymethyltransferase); gcvP (Glycine dehydrogenase (decarboxylating)); gcvH_2 (Glycine cleavage system H protein); metH (Methionine synthase); OSY40170.1 (Methylenetetrahydrofolate reductase); purU_1 (Formyltetrahydrofolate deformylase); glyA2_2 (Serine hydroxymethyltransferase 2); folD_3 (Bifunctional protein FolD protein); folD_4 (Bifunctional protein FolD protein); gcvT_6 (Aminomethyltransferase); metF (5,10-methylenetetrahydrofolate reductase); yitJ_2 (Bifunctional homocysteine S-methyltransferase/5,10-methylenetetrahydro); yitJ_3 (Bifunctional homocysteine S-methyltransferase/5,10-methylenetetrahydro) -> One carbon pool by folate, and Glycine cleavage complex
glyA (Serine hydroxymethyltransferase); metH (Methionine synthase); OSY40170.1 (Methylenetetrahydrofolate reductase); purU_1 (Formyltetrahydrofolate deformylase); glyA2_2 (Serine hydroxymethyltransferase 2); folD_3 (Bifunctional protein FolD protein); folD_4 (Bifunctional protein FolD protein); metF (5,10-methylenetetrahydrofolate reductase); yitJ_2 (Bifunctional homocysteine S-methyltransferase/5,10-methylenetetrahydro); yitJ_3 (Bifunctional homocysteine S-methyltransferase/5,10-methylenetetrahydro) -> Methylenetetrahydrofolate reductase-like, and One-carbon metabolism
metH (Methionine synthase); OSY40170.1 (Methylenetetrahydrofolate reductase); metF (5,10-methylenetetrahydrofolate reductase); yitJ_2 (Bifunctional homocysteine S-methyltransferase/5,10-methylenetetrahydro); yitJ_3 (Bifunctional homocysteine S-methyltransferase/5,10-methylenetetrahydro) -> Methylenetetrahydrofolate reductase-like
gcvH_1 (Glycine cleavage system H protein); glyA2_1 (Serine hydroxymethyltransferase 2); gcvP (Glycine dehydrogenase (decarboxylating)); gcvH_2 (Glycine cleavage system H protein); gcvT_6 (Aminomethyltransferase) -> Glycine cleavage complex, and Serine hydroxymethyltransferase, pyridoxal phosphate binding site
arnA (Bifunctional polymyxin resistance protein ArnA); folD_1 (Bifunctional protein FolD protein); fmt_1 (Methionyl-tRNA formyltransferase); rsmB (Ribosomal RNA small subunit methyltransferase B); fmt_2 (Methionyl-tRNA formyltransferase); def_2 (Peptide deformylase); priA_2 (Primosomal protein N) -> Mixed, incl. Formyl transferase, C-terminal, and NusB family
OSY44153.1 (D-amino acid dehydrogenase small subunit); OSY43340.1 (Hypothetical protein); antA (Anthranilate 1,2-dioxygenase large subunit); soxA_1 (Monomeric sarcosine oxidase); mlr_1 (4-methylaminobutanoate oxidase (formaldehyde-forming)); hcaE (3-phenylpropionate/cinnamic acid dioxygenase subunit alpha); soxA_2 (Monomeric sarcosine oxidase); hcaC_2 (3-phenylpropionate/cinnamic acid dioxygenase ferredoxin subunit); bedA_1 (Benzene 1,2-dioxygenase system ferredoxin--NAD(+) reductase subunit); soxB_1 (Sarcosine oxidase subunit beta); SoxD_2 (Sarcosine oxidase, delta subunit family); gcvT_4 (Aminomethyltransferase); OSY38973.1 (Sarcosine oxidase, gamma subunit family); mlr_2 (4-methylaminobutanoate oxidase (formaldehyde-forming)); OSY37863.1 (Soluble hydrogenase 42 kDa subunit); OSY37722.1 (Sarcosine oxidase, gamma subunit family); gcvT_5 (Aminomethyltransferase); SoxD_1 (Sarcosine oxidase, delta subunit family); soxB_2 (Sarcosine oxidase subunit beta); OSY36532.1 (Glycine/sarcosine/dimethylglycine N-methyltransferase); OSY36533.1 (Sarcosine/dimethylglycine N-methyltransferase); OSY35229.1 (N-methyltryptophan oxidase) -> Mixed, incl. FAD dependent oxidoreductase, and Sarcosine oxidase activity
OSY44153.1 (D-amino acid dehydrogenase small subunit); soxA_1 (Monomeric sarcosine oxidase); mlr_1 (4-methylaminobutanoate oxidase (formaldehyde-forming)); soxB_1 (Sarcosine oxidase subunit beta); SoxD_2 (Sarcosine oxidase, delta subunit family); gcvT_4 (Aminomethyltransferase); OSY38973.1 (Sarcosine oxidase, gamma subunit family); mlr_2 (4-methylaminobutanoate oxidase (formaldehyde-forming)); OSY37863.1 (Soluble hydrogenase 42 kDa subunit); OSY37722.1 (Sarcosine oxidase, gamma subunit family); gcvT_5 (Aminomethyltransferase); SoxD_1 (Sarcosine oxidase, delta subunit family); soxB_2 (Sarcosine oxidase subunit beta); OSY36532.1 (Glycine/sarcosine/dimethylglycine N-methyltransferase); OSY36533.1 (Sarcosine/dimethylglycine N-methyltransferase); OSY35229.1 (N-methyltryptophan oxidase) -> Oxidoreductase activity, acting on the CH-NH group of donors, oxygen as acceptor, and FAD dependent oxidoreductase
OSY44153.1 (D-amino acid dehydrogenase small subunit); soxB_1 (Sarcosine oxidase subunit beta); SoxD_2 (Sarcosine oxidase, delta subunit family); gcvT_4 (Aminomethyltransferase); OSY38973.1 (Sarcosine oxidase, gamma subunit family); mlr_2 (4-methylaminobutanoate oxidase (formaldehyde-forming)); OSY37722.1 (Sarcosine oxidase, gamma subunit family); gcvT_5 (Aminomethyltransferase); SoxD_1 (Sarcosine oxidase, delta subunit family); soxB_2 (Sarcosine oxidase subunit beta) -> Oxidoreductase activity, acting on the CH-NH group of donors, oxygen as acceptor, and SoxA, A3 domain
OSY44153.1 (D-amino acid dehydrogenase small subunit); OSY37722.1 (Sarcosine oxidase, gamma subunit family); gcvT_5 (Aminomethyltransferase); SoxD_1 (Sarcosine oxidase, delta subunit family); soxB_2 (Sarcosine oxidase subunit beta) -> Sarcosine oxidase activity, and SoxA, A3 domain
soxB_1 (Sarcosine oxidase subunit beta); SoxD_2 (Sarcosine oxidase, delta subunit family); gcvT_4 (Aminomethyltransferase); OSY38973.1 (Sarcosine oxidase, gamma subunit family); mlr_2 (4-methylaminobutanoate oxidase (formaldehyde-forming)) -> Oxidoreductase activity, acting on the CH-NH group of donors, oxygen as acceptor, and SoxA, A3 domain
